# Pinene, camphor and geraniol degradation - Pseudomonas kielensis
KEGG pathway pkj00907
Organism: Pseudomonas kielensis (Prokaryotes > Bacteria > other Gammaproteobacteria > Pseudomonas)
Genes are placed on KEGG's reference pathway by orthology. The organism may not use every step.
Class: Metabolism > Metabolism of terpenoids and polyketides

Reactions
Geranoyl-CoA => 3-(4-Methylpent-3-en-1-yl)pent-2-enedioyl-CoA. ATP + Geranoyl-CoA + HCO3- <=> ADP + Orthophosphate + 3-(4-Methylpent-3-en-1-yl)pent-2-enedioyl-CoA (R03494, EC 6.4.1.5). Catalysed by geranyl-CoA carboxylase alpha subunit: Q1W70_18455; geranyl-CoA carboxylase beta subunit: atuC (Q1W70_18470).
3-(4-Methylpent-3-en-1-yl)pent-2-enedioyl-CoA => 3-Hydroxy-3-(4-methylpent-3-en-1-yl)glutaryl-CoA. 3-Hydroxy-3-(4-methylpent-3-en-1-yl)glutaryl-CoA <=> 3-(4-Methylpent-3-en-1-yl)pent-2-enedioyl-CoA + H2O (R03493, EC 4.2.1.57). Catalysed by isohexenylglutaconyl-CoA hydratase: Q1W70_18460.
3-Hydroxy-3-(4-methylpent-3-en-1-yl)glutaryl-CoA => 7-Methyl-3-oxo-6-octenoyl-CoA. 3-Hydroxy-3-(4-methylpent-3-en-1-yl)glutaryl-CoA <=> 7-Methyl-3-oxo-6-octenoyl-CoA + Acetate (R08090, EC 4.1.3.4). Catalysed by hydroxymethylglutaryl-CoA lyase: Q1W70_01290.
7-Methyl-3-oxo-6-octenoyl-CoA => 5-Methylhex-4-enoyl-CoA. 7-Methyl-3-oxo-6-octenoyl-CoA + CoA <=> 5-Methylhex-4-enoyl-CoA + Acetyl-CoA (R08091, EC 2.3.1.16). Catalysed by acetyl-CoA acyltransferase: Q1W70_17800, fadA (Q1W70_19430), Q1W70_26480.
(2E)-5-Methylhexa-2,4-dienoyl-CoA => 3-Hydroxy-5-methylhex-4-enoyl-CoA. (2E)-5-Methylhexa-2,4-dienoyl-CoA + H2O <=> 3-Hydroxy-5-methylhex-4-enoyl-CoA (R08093, EC 4.2.1.17). Catalysed by enoyl-CoA hydratase: Q1W70_22900; 3-hydroxyacyl-CoA dehydrogenase / enoyl-CoA hydratase / 3-hydroxybutyryl-CoA epimerase: Q1W70_02025; 3-hydroxyacyl-CoA dehydrogenase / enoyl-CoA hydratase / 3-hydroxybutyryl-CoA epimerase / enoyl-CoA isomerase: fadB (Q1W70_19425).
3-Hydroxy-5-methylhex-4-enoyl-CoA => 5-Methyl-3-oxo-4-hexenoyl-CoA. 3-Hydroxy-5-methylhex-4-enoyl-CoA + NAD+ <=> 5-Methyl-3-oxo-4-hexenoyl-CoA + NADH + H+ (R08094, EC 1.1.1.35). Catalysed by 3-hydroxyacyl-CoA dehydrogenase / enoyl-CoA hydratase / 3-hydroxybutyryl-CoA epimerase: Q1W70_02025; 3-hydroxyacyl-CoA dehydrogenase / enoyl-CoA hydratase / 3-hydroxybutyryl-CoA epimerase / enoyl-CoA isomerase: fadB.
5-Methyl-3-oxo-4-hexenoyl-CoA => 3-Methylcrotonyl-CoA. 5-Methyl-3-oxo-4-hexenoyl-CoA + CoA <=> 3-Methylcrotonyl-CoA + Acetyl-CoA (R08095, EC 2.3.1.16). Catalysed by acetyl-CoA acyltransferase: Q1W70_17800, fadA, Q1W70_26480.
cis-2-Methyl-5-isopropylhexa-2,5-dienoyl-CoA => 3-Hydroxy-2,6-dimethyl-5-methylene-heptanoyl-CoA. cis-2-Methyl-5-isopropylhexa-2,5-dienoyl-CoA + H2O <=> 3-Hydroxy-2,6-dimethyl-5-methylene-heptanoyl-CoA (R06411, EC 4.2.1.17). Catalysed by enoyl-CoA hydratase: Q1W70_22900; 3-hydroxyacyl-CoA dehydrogenase / enoyl-CoA hydratase / 3-hydroxybutyryl-CoA epimerase: Q1W70_02025; 3-hydroxyacyl-CoA dehydrogenase / enoyl-CoA hydratase / 3-hydroxybutyryl-CoA epimerase / enoyl-CoA isomerase: fadB.
trans-2-Methyl-5-isopropylhexa-2,5-dienoyl-CoA => 3-Hydroxy-2,6-dimethyl-5-methylene-heptanoyl-CoA. trans-2-Methyl-5-isopropylhexa-2,5-dienoyl-CoA + H2O <=> 3-Hydroxy-2,6-dimethyl-5-methylene-heptanoyl-CoA (R06412, EC 4.2.1.17). Catalysed by enoyl-CoA hydratase: Q1W70_22900; 3-hydroxyacyl-CoA dehydrogenase / enoyl-CoA hydratase / 3-hydroxybutyryl-CoA epimerase: Q1W70_02025; 3-hydroxyacyl-CoA dehydrogenase / enoyl-CoA hydratase / 3-hydroxybutyryl-CoA epimerase / enoyl-CoA isomerase: fadB.
Links (R)-(+)-Citronellal and Citronellate. (R)-(+)-Citronellal + NAD+ + H2O <=> Citronellate + NADH + H+ (R08087, EC 1.2.1.-). Catalysed by citronellol/citronellal dehydrogenase: Q1W70_18475; citronellol/citronellal dehydrogenase: Q1W70_12410.
Citronellate => Citronellyl-CoA. Citronellate + CoA + ATP <=> Citronellyl-CoA + AMP + Diphosphate (R08088, EC 6.2.1.-). Catalysed by citronellyl-CoA synthetase: Q1W70_17720.
Citronellyl-CoA => Geranoyl-CoA. Citronellyl-CoA + Acceptor <=> Geranoyl-CoA + Reduced acceptor (R08089, EC 1.3.99.-). Catalysed by citronellyl-CoA dehydrogenase: atuD (Q1W70_18465).
Links (S)-(-)-Citronellal and Citronellate. (S)-(-)-Citronellal + NAD+ + H2O <=> Citronellate + NADH + H+ (R08096, EC 1.2.1.-). Catalysed by citronellol/citronellal dehydrogenase: Q1W70_18475; citronellol/citronellal dehydrogenase: Q1W70_12410.
Links beta-Citronellol and (R)-(+)-Citronellal. beta-Citronellol + NAD+ <=> (R)-(+)-Citronellal + NADH + H+ (R10125, EC 1.1.1.-). Catalysed by citronellol/citronellal dehydrogenase: Q1W70_18475; citronellol/citronellal dehydrogenase: Q1W70_12410.
Links (-)-Citronellol and (S)-(-)-Citronellal. (-)-Citronellol + NAD+ <=> (S)-(-)-Citronellal + NADH + H+ (R10126, EC 1.1.1.-). Catalysed by citronellol/citronellal dehydrogenase: Q1W70_18475; citronellol/citronellal dehydrogenase: Q1W70_12410.
